A KEGG organism pathway
Organism: Mycobacterium shottsii (Prokaryotes > Bacteria > Actinomycetota > Mycobacterium)
The steps and any description are KEGG's general ones. This genome's genes are matched to them by orthology.

Genes
  secY (MSHO_28670): protein translocase subunit SecY [K03076]
  secE (MSHO_27500): protein translocase subunit SecE [K03073]
  MSHO_34890: hypothetical protein [K03075]
  secD (MSHO_50390): protein translocase subunit SecD [K03072]
  secF (MSHO_50380): protein translocase subunit SecF [K03074]
  MSHO_50400: hypothetical protein [K03210]
  yidC (MSHO_06860): membrane protein insertase YidC [K03217]
  secA2 (MSHO_40250): protein translocase subunit SecA 2 [K03070; EC 7.4.2.8]
  secA1 (MSHO_60030): protein translocase subunit SecA 1 [K03070; EC 7.4.2.8]
  ffh (MSHO_54380): signal recognition particle protein [K03106; EC 3.6.5.4]
  ftsY (MSHO_54440): signal recognition particle receptor FtsY [K03110]
  MSHO_46390: hypothetical protein [K01551; EC 7.3.2.7, 7.3.-.-]
  tatA (MSHO_45340): Sec-independent protein translocase protein TatA [K03116]
  tatB (MSHO_15670): sec-independent protein translocase protein TatB [K03117]
  tatC (MSHO_45330): Sec-independent protein translocase protein TatC [K03118]
  lepB (MSHO_54230): signal peptidase I [K03100; EC 3.4.21.89]
  lspA (MSHO_35800): lipoprotein signal peptidase [K03101; EC 3.4.23.36]

The pathway described above: Protein export - Mycobacterium shottsii
KEGG pathway msho03060
Class: Genetic Information Processing > Folding, sorting and degradation

The protein export is the active transport of proteins from the cytoplasm to the exterior of the cell, or to the periplasmic compartment in Gram-negative bacteria. The sec dependent pathway is the general protein export system that transports newly synthesized proteins into or across the cell membrane. The translocation channel is formed from a conserved trimeric membrane protein complex, called the Sec61/SecY complex. The twin-arginine translocation (Tat) pathway is another protein transport system that transports folded proteins in bacteria, archaea, and chloroplasts. Many Tat systems comprise three functionally different membrane proteins, TatA, TatB, and TatC, but TatA and TatE seem to have overlapping functions, with TatA having by far the more important role.
